A KEGG organism pathway
Organism: Methylocystis iwaonis (Prokaryotes > Bacteria > Alphaproteobacteria > Methylocystis)
Derived from the reference map by orthology, which does not show that the pathway is active here.

## Reactions
  Propenoyl-CoA <=> 3-Hydroxypropionyl-CoA. 3-Hydroxypropionyl-CoA <=> Propenoyl-CoA + H2O (R03045, EC 4.2.1.17). Catalysed by enoyl-CoA hydratase: SS37A_27480; 3-hydroxyacyl-CoA dehydrogenase / enoyl-CoA hydratase / 3-hydroxybutyryl-CoA epimerase: fadB_1 (SS37A_07340).
  3-Oxopropanoate => Acetyl-CoA. 3-Oxopropanoate + CoA + NAD+ <=> Acetyl-CoA + CO2 + NADH + H+ (R00705, EC 1.2.1.18, 1.2.1.27). Catalysed by malonate-semialdehyde dehydrogenase (acetylating) / methylmalonate-semialdehyde dehydrogenase: SS37A_31170.
  3-Oxopropanoate => Acetyl-CoA. 3-Oxopropanoate + CoA + NADP+ <=> Acetyl-CoA + CO2 + NADPH + H+ (R00706, EC 1.2.1.18). Catalysed by malonate-semialdehyde dehydrogenase (acetylating) / methylmalonate-semialdehyde dehydrogenase: SS37A_31170.
  beta-Alanine => Pantothenate. ATP + (R)-Pantoate + beta-Alanine <=> AMP + Diphosphate + Pantothenate (R02473, EC 6.3.2.1). Catalysed by pantoate--beta-alanine ligase: panC2 (SS37A_24180).

This pathway is beta-Alanine metabolism - Methylocystis iwaonis.
KEGG pathway miwa00410
Class: Metabolism > Metabolism of other amino acids
